EMBL GEMs Mycobacterium brisbanense JCM15654: Energy Metabolism
Organism: Mycobacterium brisbanense JCM15654
5 reactions and 7 genes.
The model file names no subsystems; reactions are grouped by the subsystem or pathway that their identifiers have in BiGG, VMH, KEGG or MetaCyc, so a group may be only a fragment of its pathway.

reaction | equation | compartment | EC | gene rule | PMID
HYD2: Hydrogenase (menaquinone8: 2 protons) | 2 H+ [cytosol] + H2 [cytosol] + Menaquinone 8 [cytosol] → Menaquinol 8 [cytosol] + 2 H+ [extracellular space] | several | - | WP_062830769.1 and WP_062831080.1 | -
NADHDH: NADH dehydrogenase | 3 H+ [cytosol] + NADH [cytosol] + Ubiquinone [cytosol] → NAD+ [cytosol] + 2 H+ [extracellular space] + Ubiquinol [cytosol] | several | - | WP_062832522.1 or WP_072278592.1 | -
SUCD3: Succinate dehydrogenase cytochrome b | FADH2 + Ubiquinone → FAD + Ubiquinol | cytosol | - | WP_062830183.1 | -
RDXR: Rubredoxin oxidoreductase | NADH + 2 Rubredoxin oxidized → H+ + NAD+ + 2 Rubredoxin reduced | cytosol | - | WP_005086314.1 and WP_029367840.1 | -
ROO: Rubredoxin oxygen reductase | 4 H+ + O2 + 4 Rubredoxin reduced → 2 H2O + 4 Rubredoxin oxidized | cytosol | - | - | -